Araha.21478s0011 targets
Arabidopsis halleri, PlantRegMap

Method: promoter motif matches that lie in conserved elements or pass the FunTFBS conservation filter

Targets with a functional binding site (FunTFBS) (28):
Araha.0118s0004, Araha.0298s0004, Araha.0403s0009, Araha.0437s0001, Araha.0769s0006, Araha.11900s0006, Araha.12364s0002, Araha.13019s0002, Araha.13660s0009, Araha.14819s0007, Araha.15891s0001, Araha.1735s0007, Araha.17390s0007, Araha.17420s0008, Araha.18444s0003, Araha.1906s0014, Araha.19286s0001, Araha.19488s0003, Araha.19538s0002, Araha.24158s0006, Araha.2459s0002, Araha.3105s0039, Araha.40396s0001, Araha.4056s0001, Araha.4200s0006,
Araha.4512s0001, Araha.7640s0004, Araha.8060s0002

Targets with a motif in a conserved element (130):
Araha.0361s0002 Araha.0403s0011 Araha.0425s0019 Araha.0550s0011 Araha.0550s0021 Araha.0550s0022 Araha.0602s0016 Araha.0665s0005 Araha.0687s0008 Araha.0687s0009 Araha.10017s0006 Araha.1020s0002 Araha.1036s0002 Araha.1057s0004 Araha.10656s0012 Araha.10976s0017 Araha.11221s0003 Araha.11357s0007 Araha.11756s0235 Araha.11872s0003 Araha.11917s0007 Araha.11949s0004 Araha.12619s0009 Araha.12988s0002 Araha.13048s0006
Araha.1306s0001 Araha.13104s0005 Araha.13178s0008 Araha.13516s0015 Araha.13949s0009 Araha.14007s0014 Araha.14596s0001 Araha.14596s0002 Araha.15521s0005 Araha.15805s0003 Araha.1612s0029 Araha.16250s0005 Araha.16313s0003 Araha.16492s0001 Araha.16574s0003 Araha.17267s0002 Araha.17420s0002 Araha.18004s0005 Araha.19245s0003 Araha.1946s0002 Araha.19888s0006 Araha.19926s0002 Araha.20436s0005 Araha.20565s0004 Araha.2056s0003
Araha.21283s0004 Araha.21362s0004 Araha.2214s0011 Araha.23100s0003 Araha.23368s0001 Araha.23826s0002 Araha.24650s0007 Araha.24710s0005 Araha.2471s0002 Araha.2471s0012 Araha.25314s0001 Araha.2605s0002 Araha.26208s0003 Araha.2660s0003 Araha.26667s0006 Araha.26667s0007 Araha.27186s0003 Araha.29475s0005 Araha.2977s0006 Araha.30365s0003 Araha.3134s0015 Araha.31673s0008 Araha.31973s0004 Araha.3199s0012 Araha.32332s0004
Araha.3248s0006 Araha.33615s0004 Araha.3365s0004 Araha.3405s0001 Araha.3451s0010 Araha.3774s0004 Araha.38479s0005 Araha.3975s0011 Araha.39991s0007 Araha.41014s0002 Araha.4235s0010 Araha.44846s0002 Araha.4647s0009 Araha.47494s0004 Araha.5366s0011 Araha.5498s0018 Araha.5498s0019 Araha.5556s0002 Araha.5575s0002 Araha.5599s0009 Araha.5618s0005 Araha.5667s0006 Araha.5675s0006 Araha.6003s0010 Araha.6174s0029
Araha.6365s0004 Araha.66448s0002 Araha.66739s0003 Araha.6678s0001 Araha.6867s0001 Araha.7254s0007 Araha.7283s0012 Araha.7283s0015 Araha.7369s0014 Araha.7430s0001 Araha.7538s0008 Araha.7913s0003 Araha.7942s0006 Araha.7942s0008 Araha.7955s0004 Araha.7989s0007 Araha.8092s0003 Araha.8117s0003 Araha.8269s0010 Araha.8312s0003 Araha.8312s0004 Araha.8686s0001 Araha.8689s0023 Araha.8926s0004 Araha.8952s0001
Araha.8974s0002 Araha.9216s0003 Araha.9536s0011 Araha.9877s0008 Araha.9877s0009
